Pathway: Homologous recombination - Atribacter laminatus
KEGG pathway alam03440
Organism: Atribacter laminatus (Prokaryotes > Bacteria > Atribacterota > Atribacter)
Derived from the reference map by orthology, which does not show that the pathway is active here.
Class: Genetic Information Processing > Replication and repair

Homologous recombination (HR) is essential for the accurate repair of DNA double-strand breaks (DSBs), potentially lethal lesions. HR takes place in the late S-G2 phase of the cell cycle and involves the generation of a single-stranded region of DNA, followed by strand invasion, formation of a Holliday junction, DNA synthesis using the intact strand as a template, branch migration and resolution. It is investigated that RecA/Rad51 family proteins play a central role. The breast cancer susceptibility protein Brca2 and the RecQ helicase BLM (Bloom syndrome mutated) are tumor suppressors that maintain genome integrity, at least in part, through HR.

[Genes]
recJ (RT761_01959): Single-stranded-DNA-specific exonuclease RecJ [K07462; EC 3.1.-.-]
ssb (RT761_00885): Single-stranded DNA-binding protein [K03111]
ssbA (RT761_02715): Single-stranded DNA-binding protein A [K03111]
recF (RT761_00803): DNA replication and repair protein RecF [K03629]
recO (RT761_01601): DNA repair protein RecO [K03584]
recR (RT761_00821): Recombination protein RecR [K06187]
recA (RT761_02501): Protein RecA [K03553]
ruvA (RT761_01949): Holliday junction ATP-dependent DNA helicase RuvA [K03550]
ruvB (RT761_01950): Holliday junction ATP-dependent DNA helicase RuvB [K03551; EC 5.6.2.4]
ruvC (RT761_01948): Crossover junction endodeoxyribonuclease RuvC [K01159; EC 3.1.21.10]
recG (RT761_00093): ATP-dependent DNA helicase RecG [K03655; EC 5.6.2.4]
RT761_02314: hypothetical protein [K03655; EC 5.6.2.4]
recD2_2 (RT761_01134): ATP-dependent RecD-like DNA helicase [K03581; EC 3.1.11.5]
dnaE (RT761_02456): DNA polymerase III subunit alpha [K02337; EC 2.7.7.7]
dnaN (RT761_00804): DNA polymerase III subunit beta [K02338; EC 2.7.7.7]
dnaX_1 (RT761_00823): DNA polymerase III subunit gamma/tau [K02343; EC 2.7.7.7]
dnaX_2 (RT761_01555): DNA polymerase III subunit tau [K02343; EC 2.7.7.7]
RT761_02430: hypothetical protein [K02340; EC 2.7.7.7]
polC (RT761_00588): DNA polymerase III PolC-type [K02342; EC 2.7.7.7]
priA (RT761_00100): Primosomal protein N' [K04066; EC 5.6.2.4]
